Organism: Pycnonotus jocosus. Proteins placed by automatic annotation (unreviewed entries).

Sub-pathway: L-serine from 3-phospho-D-glycerate
Step 1 of 3: phosphoglycerate dehydrogenase (EC 1.1.1.95). Genes: Phgdh (PYCJOC_R10252, A0A7L2NHR0)
  (2R)-3-phosphoglycerate + NAD(+) = 3-phosphooxypyruvate + NADH + H(+) [RHEA:12641]
Step 2 of 3: phosphoserine transaminase (EC 2.6.1.52). Genes: Psat1 (PYCJOC_R05747, A0A7L2NZ84)
  O-phospho-L-serine + 2-oxoglutarate = 3-phosphooxypyruvate + L-glutamate [RHEA:14329]
Step 3 of 3: phosphoserine phosphatase (EC 3.1.3.3). Genes: Psph (PYCJOC_R10883, A0A7L2PDZ5)
  O-phospho-D-serine + H2O = D-serine + phosphate [RHEA:24873]
  O-phospho-L-serine + H2O = L-serine + phosphate [RHEA:21208]

Pathway: L-serine biosynthesis (amino-acid biosynthesis) in Pycnonotus jocosus.
